DTDP-L-rhamnose biosynthesis in Rufibacter ruber

Class: Carbohydrate biosynthesis. Proteins placed by automatic annotation (unreviewed entries).

Member: dTDP-4-dehydrorhamnose 3,5-epimerase (EC 5.1.3.13). Genes: FHS90_003084 (A0A839GVA1)
  dTDP-4-dehydro-6-deoxy-alpha-D-glucose = dTDP-4-dehydro-beta-L-rhamnose [RHEA:16969]
Member: dTDP-4-dehydrorhamnose reductase (EC 1.1.1.133). Genes: FHS90_004242 (A0A839GIN8), FHS90_001585 (A0A839GPQ4)
  dTDP-beta-L-rhamnose + NADP(+) = dTDP-4-dehydro-beta-L-rhamnose + NADPH + H(+) [RHEA:21796]
